Organism: Chenopodium quinoa
Source: MapMan bin assignment (MapMan store resource 546)

Genes assigned to this bin (1):
- yp_009561112.1

MapMan bin: Cellular respiration > oxidative phosphorylation > NADH dehydrogenase complex > module P (proton translocation) > component ND6/NQO10
Identifier: 2.4.1.3.7
Parent bin: Cellular respiration > oxidative phosphorylation > NADH dehydrogenase complex > module P (proton translocation)
